D-alanine biosynthesis in Muricaecibacterium torontonense

Class: Amino-acid biosynthesis. Proteins placed by automatic annotation (unreviewed entries).

Sub-pathway: D-alanine from L-alanine
Step 1 of 1: alanine racemase (EC 5.1.1.1). Genes: alr (E5334_03240, A0A4V3RR87)
  L-alanine = D-alanine [RHEA:20249]
